# Protein homeostasis > ubiquitin-proteasome system > ubiquitin-fold protein deconjugation > ubiquitin deconjugation > UCH deubiquitinase activities > deubiquitinase (UCH1/2)

Organism: Chara braunii
Source: MapMan bin assignment (PLAZA 5.0)

Genes assigned to this bin (1):
- CBR_g541

Identifier: 19.2.3.1.3.1
Parent bin: Protein homeostasis > ubiquitin-proteasome system > ubiquitin-fold protein deconjugation > ubiquitin deconjugation > UCH deubiquitinase activities
